Glycine, serine and threonine metabolism - Sulfurisphaera ohwakuensis
KEGG pathway soh00260
Organism: Sulfurisphaera ohwakuensis (Prokaryotes > Archaea > Thermoproteota > Sulfurisphaera)
Derived from the reference map by orthology, which does not show that the pathway is active here.
Class: Metabolism > Amino acid metabolism

[Threonine biosynthesis, aspartate => homoserine => threonine (module M00018, complete in this genome)]
Step 1: L-Aspartate => 4-Phospho-L-aspartate. ATP + L-Aspartate <=> ADP + 4-Phospho-L-aspartate (R00480, EC 2.7.2.4). Catalysed by aspartate kinase: D1869_07215.
Step 2: 4-Phospho-L-aspartate => L-Aspartate 4-semialdehyde. L-Aspartate 4-semialdehyde + Orthophosphate + NADP+ <=> 4-Phospho-L-aspartate + NADPH + H+ (R02291, EC 1.2.1.11). Catalysed by aspartate-semialdehyde dehydrogenase: asd (D1869_07220).
Step 3: L-Aspartate 4-semialdehyde <=> L-Homoserine. L-Homoserine + NAD+ <=> L-Aspartate 4-semialdehyde + NADH + H+ (R01773, EC 1.1.1.3). Catalysed by homoserine dehydrogenase: D1869_08525. Alternatively: L-Homoserine + NADP+ <=> L-Aspartate 4-semialdehyde + NADPH + H+ (R01775, EC 1.1.1.3). Catalysed by homoserine dehydrogenase: D1869_08525.
Step 4: L-Homoserine => O-Phospho-L-homoserine. ATP + L-Homoserine <=> ADP + O-Phospho-L-homoserine (R01771, EC 2.7.1.39). Catalysed by homoserine kinase: D1869_02360.
Step 5: O-Phospho-L-homoserine => L-Threonine. O-Phospho-L-homoserine + H2O <=> L-Threonine + Orthophosphate (R01466, EC 4.2.3.1). Catalysed by threonine synthase: D1869_06440, D1869_07210.

[Glycine cleavage system (module M00621, complete in this genome)]
Step 1: Glycine + Lipoylprotein <=> [Protein]-S8-aminomethyldihydrolipoyllysine + CO2 (R03425, EC 1.4.4.2). Catalysed by glycine cleavage system P protein (glycine dehydrogenase) subunit 1: D1869_07030; glycine cleavage system P protein (glycine dehydrogenase) subunit 2: D1869_07035.
Step 2: [Protein]-S8-aminomethyldihydrolipoyllysine + Tetrahydrofolate <=> Dihydrolipoylprotein + 5,10-Methylenetetrahydrofolate + Ammonia (R04125, EC 2.1.2.10). Catalysed by glycine cleavage system T protein (aminomethyltransferase): gcvT (D1869_07025).
Step 3: Dihydrolipoylprotein => Lipoylprotein. Dihydrolipoylprotein + NAD+ <=> Lipoylprotein + NADH + H+ (R03815, EC 1.8.1.4). Catalysed by dihydrolipoyl dehydrogenase: D1869_03310, D1869_08355, D1869_10505, D1869_10585.
Step 4: From the substrate of step 2: Glycine + Tetrahydrofolate => Ammonia + 5,10-Methylenetetrahydrofolate. Glycine + Tetrahydrofolate + NAD+ <=> 5,10-Methylenetetrahydrofolate + Ammonia + CO2 + NADH + H+ (R01221, EC 1.4.1.27). Catalysed by glycine cleavage system P protein (glycine dehydrogenase) subunit 1: D1869_07030; glycine cleavage system P protein (glycine dehydrogenase) subunit 2: D1869_07035; dihydrolipoyl dehydrogenase: D1869_03310, D1869_08355, D1869_10505, D1869_10585; glycine cleavage system T protein (aminomethyltransferase): gcvT; glycine cleavage system H protein: gcvH (D1869_07020), D1869_10665, gcvH (D1869_10670).

[Further reactions]
Glycine <=> L-Serine. 5,10-Methylenetetrahydrofolate + Glycine + H2O <=> Tetrahydrofolate + L-Serine (R00945, EC 2.1.2.1). Catalysed by glycine hydroxymethyltransferase: D1869_07620.
L-Serine => Pyruvate. L-Serine <=> Pyruvate + Ammonia (R00220, EC 4.3.1.19). Catalysed by threonine dehydratase: D1869_01015.
3-Phospho-D-glycerate <=> 3-Phosphonooxypyruvate. 3-Phospho-D-glycerate + NAD+ <=> 3-Phosphonooxypyruvate + NADH + H+ (R01513, EC 1.1.1.95). Catalysed by D-3-phosphoglycerate dehydrogenase / 2-oxoglutarate reductase: D1869_07095.
L-Threonine => 2-Oxobutanoate. L-Threonine <=> 2-Oxobutanoate + Ammonia (R00996, EC 4.3.1.19). Catalysed by threonine dehydratase: D1869_01015.
L-Serine => L-Tryptophan. L-Serine + Indoleglycerol phosphate <=> L-Tryptophan + D-Glyceraldehyde 3-phosphate + H2O (R02722, EC 4.2.1.20). Catalysed by tryptophan synthase alpha chain: D1869_07165; tryptophan synthase beta chain: D1869_07170, D1869_08795.
D-Glycerate => 2-Phospho-D-glycerate. D-Glycerate + ATP <=> 2-Phospho-D-glycerate + ADP (R08572, EC 2.7.1.165). Catalysed by glycerate 2-kinase: D1869_11170.
2-Phospho-D-glycerate <=> 3-Phospho-D-glycerate (R01518, EC 5.4.2.11, 5.4.2.12). Catalysed by 2,3-bisphosphoglycerate-dependent phosphoglycerate mutase: D1869_11620; 2,3-bisphosphoglycerate-independent phosphoglycerate mutase: D1869_01610.

[Modules complete in this genome]
Threonine biosynthesis, aspartate => homoserine => threonine (M00018)
Glycine cleavage system (M00621)
